Lipoprotein biosynthesis (diacylglyceryl transfer) in Kosakonia oryziphila

Class: Protein modification. Proteins placed by automatic annotation (unreviewed entries).

Member: phosphatidylglycerol--prolipoprotein diacylglyceryl transferase (EC 2.5.1.145). Genes: lgt (GA0061070_1004102, A0A1C4AFP4)
  L-cysteinyl-[prolipoprotein] + a 1,2-diacyl-sn-glycero-3-phospho-(1'-sn-glycerol) = an S-1,2-diacyl-sn-glyceryl-L-cysteinyl-[prolipoprotein] + sn-glycerol 1-phosphate + H(+) [RHEA:56712]
